Ethylene biosynthesis from methionine

Organism: Chlamydomonas reinhardtii
Source: Plant Reactome R-CRE-1119334; GO: ethylene biosynthetic process (GO:0009693)

Inferred computationally, by protein orthology, from the curated rice pathway; names of forms and residue numbers follow that pathway's proteins.

Part of: Ethylene biosynthesis and signaling

Steps:

Reaction 1: Methionine adenosyltransferase
Inputs: L-Met + ATP + H2O
Outputs: AdoMet + Pi + PPi
Compartment: cytosol
Catalysed by: CHLRE_06g250200v5, methionine adenosyltransferase activity (EC 2.5.1.6)
Where:
  L-Met = L-methionine zwitterion
  AdoMet = S-adenosyl-L-methionine zwitterion
Follows, from another pathway: 5-methyltetrahydropteroyltriglutamate--homocysteine S-methyltransferase (in S-adenosyl-L-methionine cycle)

Members (1): CHLRE_06g250200v5